One subsystem of AGORA2 Rubrobacter xylanophilus DSM 9941, a genome-scale metabolic model of Rubrobacter xylanophilus DSM 9941, version 2.01: 8 reactions and 13 genes.

- Acetyl-CoA + Butanoyl-CoA ⇌ 3-Oxohexanoyl-CoA + CoA in the cytosol. acetyl-CoA C-acyltransferase (butanoyl-CoA) (r) (EC 2.3.1.16), encoded by RXYL_RS12605 or (RXYL_RS12315 or RXYL_RS11840 or RXYL_RS11980 or RXYL_RS08055 or RXYL_RS08835 or RXYL_RS10320 or RXYL_RS09340) or (RXYL_RS08055 or RXYL_RS08835 or RXYL_RS11980 or RXYL_RS12315 or RXYL_RS11840 or RXYL_RS09340 or RXYL_RS10320).
- Acetyl-CoA + Hexanoyl-CoA (n-C6:0CoA) ⇌ 3-Oxooctanoyl-CoA + CoA in the cytosol. acetyl-CoA C-acyltransferase (hexanoyl-CoA) (r) (EC 2.3.1.16), encoded by RXYL_RS12605 or (RXYL_RS09340 or RXYL_RS10320 or RXYL_RS08835 or RXYL_RS08055 or RXYL_RS12315 or RXYL_RS11980 or RXYL_RS11840).
- Acetyl-CoA + Octanoyl-CoA (n-C8:0CoA) ⇌ 3-Oxodecanoyl-CoA + CoA in the cytosol. acetyl-CoA C-acyltransferase (octanoyl-CoA) (r) (EC 2.3.1.16), encoded by RXYL_RS12605 or (RXYL_RS09340 or RXYL_RS10320 or RXYL_RS08055 or RXYL_RS08835 or RXYL_RS11980 or RXYL_RS12315 or RXYL_RS11840).
- Acetyl-CoA + Decanoyl-CoA (n-C10:0CoA) ⇌ 3-Oxododecanoyl-CoA + CoA in the cytosol. acetyl-CoA C-acyltransferase (decanoyl-CoA) (r) (EC 2.3.1.16), encoded by RXYL_RS12605 or (RXYL_RS09340 or RXYL_RS10320 or RXYL_RS08835 or RXYL_RS08055 or RXYL_RS12315 or RXYL_RS11840 or RXYL_RS11980).
- Acetyl-CoA + Dodecanoyl-CoA (n-C12:0CoA) ⇌ 3-Oxotetradecanoyl-CoA + CoA in the cytosol. acetyl-CoA C-acyltransferase (dodecanoyl-CoA) (r) (EC 2.3.1.16), encoded by RXYL_RS12605 or (RXYL_RS08055 or RXYL_RS08835 or RXYL_RS12315 or RXYL_RS11840 or RXYL_RS11980 or RXYL_RS09340 or RXYL_RS10320).
- Acetyl-CoA + Tetradecanoyl-CoA (n-C14:0CoA) ⇌ 3-oxopalmitoyl-CoA(4-) + CoA in the cytosol. acetyl-CoA C-acyltransferase (tetradecanoyl-CoA) (r) (EC 2.3.1.16), encoded by RXYL_RS12605 or (RXYL_RS11980 or RXYL_RS12315 or RXYL_RS11840 or RXYL_RS08835 or RXYL_RS08055 or RXYL_RS10320 or RXYL_RS09340).
- acyl carrier protein + Acetyl-CoA ⇌ Acetyl-ACP + CoA in the cytosol. Acetyl Coenzyme A Acp Transacylase (EC 2.3.1.38), encoded by RXYL_RS07020 and (RXYL_RS07045 or RXYL_RS05500).
- acyl carrier protein + Malonyl-CoA ⇌ CoA + Malonyl-[acyl-carrier protein] in the cytosol. Malonyl Coenzyme A-Acp Transacylase (EC 2.3.1.85), encoded by RXYL_RS07025 or RXYL_RS15255.

Genes: RXYL_RS12605, RXYL_RS12315, RXYL_RS11840, RXYL_RS11980, RXYL_RS08055, RXYL_RS08835, RXYL_RS10320, RXYL_RS09340, RXYL_RS07020, RXYL_RS07045, RXYL_RS05500, RXYL_RS07025, RXYL_RS15255

Subsystem: Fatty acid oxidation